Pathway: Sulfur relay system - Methanosphaera sp. ISO3-F5
KEGG pathway meis04122
Organism: Methanosphaera sp. ISO3-F5 (Prokaryotes > Archaea > Methanobacteriota > Methanosphaera)
Genes are placed on KEGG's reference pathway by orthology. The organism may not use every step.
Class: Genetic Information Processing > Folding, sorting and degradation

Interactions and regulation (reference wiring, genes placed by orthology):
  Key: -> activation, -| inhibition, => induced expression, =| repressed expression, --- binding, -+- dissociation, ..> indirect effect, -/- lost interaction, ... state change.
  PXD04_02695 [iscS] -> thiI

Genes:
  PXD04_02695: cysteine desulfurase family protein [K04487; EC 2.8.1.7]
  thiI (PXD04_04685): tRNA uracil 4-sulfurtransferase ThiI [K03151; EC 2.8.1.4]
  PXD04_05445: MoaD/ThiS family protein [K03154]
